Organism: Rhizopus microsporus ATCC 52813. Proteins placed by automatic annotation (unreviewed entries).

Other members. Genes: RHIMIDRAFT_208829 (A0A2G4SGC5), RHIMIDRAFT_273893 (A0A2G4SHF8), RHIMIDRAFT_293744 (A0A2G4SNL6)

Pathway: pectin degradation (glycan metabolism) in Rhizopus microsporus ATCC 52813.
